Coenzyme A biosynthesis in Tsukamurella paurometabola DSM 20162

Class: Cofactor biosynthesis. Proteins placed by automatic annotation (unreviewed entries).

Sub-pathway: CoA from (R)-pantothenate
Step 1 of 5: pantothenate kinase (EC 2.7.1.33). Genes: coaX (Tpau_0569, D5USE2), coaA (Tpau_3132, D5UV01)
  (R)-pantothenate + ATP = (R)-4'-phosphopantothenate + ADP + H(+) [RHEA:16373]
Step 3 of 5: phosphopantothenoylcysteine decarboxylase (EC 4.1.1.36); phosphopantothenate--cysteine ligase (CTP) (EC 6.3.2.5). Genes: coaBC (Tpau_2576, D5URX4)
  N-[(R)-4-phosphopantothenoyl]-L-cysteine + H(+) = (R)-4'-phosphopantetheine + CO2 [RHEA:16793]
  (R)-4'-phosphopantothenate + L-cysteine + CTP = N-[(R)-4-phosphopantothenoyl]-L-cysteine + CMP + diphosphate + H(+) [RHEA:19397]
Step 4 of 5: pantetheine-phosphate adenylyltransferase (EC 2.7.7.3). Genes: coaD (Tpau_1564, D5UY78)
  (R)-4'-phosphopantetheine + ATP + H(+) = 3'-dephospho-CoA + diphosphate [RHEA:19801]
Step 5 of 5: dephospho-CoA kinase (EC 2.7.1.24). Genes: coaE (Tpau_2433, D5UR49)
  3'-dephospho-CoA + ATP = ADP + CoA + H(+) [RHEA:18245]
